Fatty acid beta-oxidation in Staphylococcus simiae CCM 7213 = CCUG 51256

Class: Lipid metabolism. Proteins placed by automatic annotation (unreviewed entries).

Member: 3-hydroxyacyl-CoA dehydrogenase (EC 1.1.1.35). Genes: SS7213T_06251 (G5JIG4)
  a (3S)-3-hydroxyacyl-CoA + NAD(+) = a 3-oxoacyl-CoA + NADH + H(+) [RHEA:22432]
